Pyrimidine biosynthesis in Segniliparus rotundus DSM 44985

Genome GCF_000092825.1 (Actinomycetota); 9 of 10 orthologous groups present.

- PyrB, Asparta (COG0540; Hte carbamoyltransferase, catalytic subunit): SROT_RS11580 (WP_013139215.1, 324 aa)
- AllB, Dihydroorotase (COG0044; EC 3.5.2.3): SROT_RS07905 (WP_013138493.1, 472 aa), SROT_RS11575 (WP_013139214.1, 432 aa)
- PyrD, Dihydroorotate dehydrogenase (COG0167; EC 1.3.5.2): SROT_RS06060 (WP_013138138.1, 352 aa)
- PyrE, Orotate phosphoribosyltransferase (COG0461; EC 2.4.2.10): SROT_RS08070 (WP_013138526.1, 181 aa)
- PyrF, Orotidine-5'-phosphate decarboxylase (COG0284; EC 4.1.1.23): SROT_RS11500 (WP_013139198.1, 291 aa)
- Adk, Adenylate kinase (COG0563; EC 2.7.4.3): SROT_RS04420 (WP_013137809.1, 221 aa), SROT_RS14485 (WP_013139769.1, 182 aa)
- PyrH, Uridylate kinase (COG0528; EC 2.7.4.22): SROT_RS13335 (WP_013139547.1, 249 aa)
- Ndk, Nucleoside diphosphate kinase (COG0105; EC 2.7.4.6): SROT_RS08780 (WP_013138670.1, 142 aa)
- PyrG, CTP synthase (UTP-ammonia lyase) (COG0504; EC 6.3.4.2): SROT_RS12735 (WP_013139432.1, 563 aa)
Not found in this genome: PyrC (COG0418)
